Pathway: Histidine metabolism - Acetobacter ascendens
KEGG pathway aasc00340
Organism: Acetobacter ascendens (Prokaryotes > Bacteria > Alphaproteobacteria > Acetobacter)
The steps and any description are KEGG's general ones. This genome's genes are matched to them by orthology.
Class: Metabolism > Amino acid metabolism

Histidine biosynthesis, PRPP => histidine (module M00026, complete in this genome):
(1) 5-Phospho-alpha-D-ribose 1-diphosphate <=> 1-(5-Phospho-D-ribosyl)-ATP. 1-(5-Phospho-D-ribosyl)-ATP + Diphosphate <=> ATP + 5-Phospho-alpha-D-ribose 1-diphosphate (R01071, EC 2.4.2.17). Catalysed by ATP phosphoribosyltransferase: A4S02_08110; ATP phosphoribosyltransferase regulatory subunit: A4S02_11020.
(2) 1-(5-Phospho-D-ribosyl)-ATP => Phosphoribosyl-AMP. 1-(5-Phospho-D-ribosyl)-ATP + H2O <=> Phosphoribosyl-AMP + Diphosphate (R04035, EC 3.6.1.31). Catalysed by phosphoribosyl-ATP pyrophosphohydrolase: A4S02_12095.
(3) Phosphoribosyl-AMP => 5-(5-Phospho-D-ribosylaminoformimino)-1-(5-phosphoribosyl)-imidazole-4-carboxamide. Phosphoribosyl-AMP + H2O <=> 5-(5-Phospho-D-ribosylaminoformimino)-1-(5-phosphoribosyl)-imidazole-4-carboxamide (R04037, EC 3.5.4.19). Catalysed by phosphoribosyl-AMP cyclohydrolase: A4S02_06905.
(4) 5-(5-Phospho-D-ribosylaminoformimino)-1-(5-phosphoribosyl)-imidazole-4-carboxamide <=> N-(5'-Phospho-D-1'-ribulosylformimino)-5-amino-1-(5''-phospho-D-ribosyl)-4-imidazolecarboxamide (R04640, EC 5.3.1.16). Catalysed by phosphoribosylformimino-5-aminoimidazole carboxamide ribotide isomerase: A4S02_12085.
(5) N-(5'-Phospho-D-1'-ribulosylformimino)-5-amino-1-(5''-phospho-D-ribosyl)-4-imidazolecarboxamide => D-erythro-1-(Imidazol-4-yl)glycerol 3-phosphate. N-(5'-Phospho-D-1'-ribulosylformimino)-5-amino-1-(5''-phospho-D-ribosyl)-4-imidazolecarboxamide + L-Glutamine <=> D-erythro-1-(Imidazol-4-yl)glycerol 3-phosphate + 1-(5'-Phosphoribosyl)-5-amino-4-imidazolecarboxamide + L-Glutamate (R04558, EC 4.3.2.10). Catalysed by imidazole glycerol-phosphate synthase subunit HisF: A4S02_12090; imidazole glycerol-phosphate synthase subunit HisH: A4S02_12080.
(6) D-erythro-1-(Imidazol-4-yl)glycerol 3-phosphate => 3-(Imidazol-4-yl)-2-oxopropyl phosphate. D-erythro-1-(Imidazol-4-yl)glycerol 3-phosphate <=> 3-(Imidazol-4-yl)-2-oxopropyl phosphate + H2O (R03457, EC 4.2.1.19). Catalysed by imidazoleglycerol-phosphate dehydratase: A4S02_12075.
(7) 3-(Imidazol-4-yl)-2-oxopropyl phosphate <=> L-Histidinol phosphate. L-Histidinol phosphate + 2-Oxoglutarate <=> 3-(Imidazol-4-yl)-2-oxopropyl phosphate + L-Glutamate (R03243, EC 2.6.1.9). Catalysed by histidinol-phosphate aminotransferase: A4S02_00300.
(8) L-Histidinol phosphate => L-Histidinol. L-Histidinol phosphate + H2O <=> L-Histidinol + Orthophosphate (R03013, EC 3.1.3.15). Catalysed by histidinol-phosphatase: A4S02_03895.
(9) L-Histidinol => L-Histidinal. L-Histidinol + NAD+ <=> L-Histidinal + NADH + H+ (R03012, EC 1.1.1.23). Catalysed by histidinol dehydrogenase: A4S02_08115.
(10) L-Histidinal => L-Histidine. L-Histidinal + H2O + NAD+ <=> L-Histidine + NADH + H+ (R01163, EC 1.1.1.23). Catalysed by histidinol dehydrogenase: A4S02_08115.

Further reactions:
* L-Glutamate + L-Cysteine => gamma-L-Glutamyl-L-cysteine. ATP + L-Glutamate + L-Cysteine <=> ADP + Orthophosphate + gamma-L-Glutamyl-L-cysteine (R00894, EC 6.3.2.2). Catalysed by glutamate---cysteine ligase: A4S02_06855.
* Imidazole-4-acetaldehyde => Imidazole-4-acetate. Imidazole-4-acetaldehyde + NAD+ + H2O <=> Imidazole-4-acetate + NADH + H+ (R04065, EC 1.2.1.3). Catalysed by aldehyde dehydrogenase (NAD+): A4S02_08160.
* N-Methylhistamine => Methylimidazole acetaldehyde. N-Methylhistamine + H2O + Oxygen <=> Methylimidazole acetaldehyde + Ammonia + Hydrogen peroxide (R04674, EC 1.4.3.4). Catalysed by monoamine oxidase: A4S02_06135.

Modules complete in this genome:
* Histidine biosynthesis, PRPP => histidine (M00026)
